Lipoprotein biosynthesis (N-acyl transfer) in Cellulomonas persica

Class: Protein modification. Proteins placed by automatic annotation (unreviewed entries).

Member: apolipoprotein N-acyltransferase (EC 2.3.1.269). Genes: lnt (CPE01_06670, A0A510UQJ0)
  N-terminal S-1,2-diacyl-sn-glyceryl-L-cysteinyl-[lipoprotein] + a glycerophospholipid = N-acyl-S-1,2-diacyl-sn-glyceryl-L-cysteinyl-[lipoprotein] + a 2-acyl-sn-glycero-3-phospholipid + H(+) [RHEA:48228]
